One subsystem of EMBL GEMs Thermosinus carboxydivorans Nor1, a genome-scale metabolic model of Thermosinus carboxydivorans Nor1: 5 reactions and 2 genes.
The model file names no subsystems; reactions are grouped by the subsystem or pathway that their identifiers have in BiGG, VMH, KEGG or MetaCyc, so a group may be only a fragment of its pathway.

reaction | equation | compartment | EC | gene rule | PMID
Catechol 1,2-dioxygenase; | O2 + Catechol → 2 H+ + Cis,cis-Muconate | cytosol | 1.13.11.1 | - | -
Muconate cycloisomerase | H+ + Cis,cis-Muconate ⇌ Mucolactone | cytosol | 5.5.1.1 | WP_007288023.1 | -
Mucolactone isomerase | Mucolactone ⇌ 5-Oxo-4,5-dihydrofuran-2-acetate | cytosol | 5.3.3.4 | - | -
3-oxoadipate enol-lactone hydrolase | H2O + 5-Oxo-4,5-dihydrofuran-2-acetate → H+ + 3-Oxoadipate | cytosol | 3.1.1.24 | WP_083795348.1 | -
3-oxoadipate CoA-transferase | Succinyl-CoA + 3-Oxoadipate → 3-Oxoadipyl-CoA + Succinate | cytosol | 2.8.3.6 | - | -

Genes: WP_007288023.1, WP_083795348.1

Subsystem: Aromatic Compounds Degradation, B Ketoadipate pathway